Pathway: Two-component system - Promethearchaeum syntrophicum
KEGG pathway psyt02020
Organism: Promethearchaeum syntrophicum (Prokaryotes > Archaea > Promethearchaeota > Promethearchaeum)
Derived from the reference map by orthology, which does not show that the pathway is active here.
Class: Environmental Information Processing > Signal transduction

Two-component signal transduction systems enable bacteria to sense, respond, and adapt to changes in their environment or in their intracellular state. Each two-component system consists of a sensor protein-histidine kinase (HK) and a response regulator (RR). In the prototypical two-component pathway, the sensor HK phosphorylates its own conserved His residue in response to a signal(s) in the environment. Subsequently, the phosphoryl group of HK is transferred onto a specific Asp residue on the RR. The activated RR can then effect changes in cellular physiology, often by regulating gene expression. Two-component pathways thus often enable cells to sense and respond to stimuli by inducing changes in transcription.

Interactions and regulation (reference wiring, genes placed by orthology):
* Key: -> activation, -| inhibition, => induced expression, =| repressed expression, --- binding, -+- dissociation, ..> indirect effect, -/- lost interaction, ... state change.
* D-Glucose 6-phosphate is linked to DSAG12_01896 [uhpC] (relation type not given)
* DSAG12_02444 [divK] group (DSAG12_02444 [divK], DSAG12_02445 [divK], DSAG12_02448 [divK], DSAG12_02454 [divK]) -| DSAG12_03238 [cckA]/DSAG12_00216 [cckA]/DSAG12_02219 [cckA] (indirect effect)

Genes:
* DSAG12_02773: acetoacetate metabolism regulatory protein AtoC [K02490]
* DSAG12_01249: ATP:dephospho-CoA triphosphoribosyl transferase [K05966; EC 2.4.2.52]
* DSAG12_01736: bifunctional malic enzyme oxidoreductase/phosphotransacetylase [K00027; EC 1.1.1.38]
* DSAG12_01896: regulatory protein UhpC [K07783]
* DSAG12_00686: hypothetical protein [K02651]
* glnA_1 (DSAG12_03495): Glutamine synthetase [K01915; EC 6.3.1.2]
* glnA_2 (DSAG12_03740): Glutamine synthetase [K01915; EC 6.3.1.2]
* DSAG12_03908: putative acyltransferase [K00626; EC 2.3.1.9]
* DSAG12_00079: acetyl-CoA acetyltransferase [K00626; EC 2.3.1.9]
* DSAG12_00436: acetyl-CoA acetyltransferase [K00626; EC 2.3.1.9]
* DSAG12_02444: hybrid sensory histidine kinase BarA [K11443]
* DSAG12_02445: aerobic respiration control sensor protein ArcB [K11443]
* DSAG12_02448: hybrid sensory histidine kinase BarA [K11443]
* DSAG12_02454: hybrid sensory histidine kinase BarA [K11443]
* DSAG12_03238: sensory histidine kinase AtoS [K13587; EC 2.7.13.3]
* DSAG12_00216: sensory histidine kinase AtoS [K13587; EC 2.7.13.3]
* DSAG12_02219: sensory histidine kinase AtoS [K13587; EC 2.7.13.3]
* DSAG12_01580: tyrosine phosphatase [K25307; EC 3.1.3.48]
* wecB (DSAG12_01874): UDP-N-acetylglucosamine 2-epimerase [K01791; EC 5.1.3.14]
